CTP biosynthesis via de novo pathway in Enterovibrio nigricans DSM 22720

Class: Pyrimidine metabolism. Proteins placed by automatic annotation (unreviewed entries).

Sub-pathway: UDP from UMP (UMPK route)
Step 1 of 1: UMP kinase (EC 2.7.4.22). Genes: pyrH (SAMN02745132_01319, A0A1T4UC70)
  UMP + ATP = UDP + ADP [RHEA:24400]

Sub-pathway: CTP from UDP
Step 2 of 2: CTP synthase (glutamine hydrolyzing) (EC 6.3.4.2). Genes: pyrG (SAMN02745132_00403, A0A1T4TZS1)
  UTP + L-glutamine + ATP + H2O = CTP + L-glutamate + ADP + phosphate + 2 H(+) [RHEA:26426]
  L-glutamine + H2O = L-glutamate + NH4(+) [RHEA:15889]
  UTP + NH4(+) + ATP = CTP + ADP + phosphate + 2 H(+) [RHEA:16597]
